monolignol glucosides biosynthesis

Organism: Solanum lycopersicum
Source: LycoCyc Gramene table (computationally predicted pathway/genome database)

Identifier: PWY-83
Pathway class: Lignin Biosynthesis; Metabolic Clusters
Evidence in the reference record: author statement, experimental
References: PMID 11042211, 10973093, 5593877, 4731963, 11430981, 10853, 6210530, 15907484, 11430982, 9211851

Summary (from the reference record of this pathway):
General background: In terms of both frequency and magnitude of plant biomass accumulation, the transfer of the glycosyl moiety is one of the most important biochemical reactions known. Two-thirds of the biosphere`s carbon existing as carbohydrates is due to this kind of reaction. Transfer of the glycosyl moiety from sugar nucleotides to a large number and molecular diversity of acceptors is catalyzed by glycosyltransferases. Glucosyltransferases as one subclass of glycosyltransferases are involved in the glucosylation of a broad variety of secondary plant metabolites, amongst them monolignols involved in the metabolic sequence of lignin biosynthesis. Modifying enzymes such as the multigene family of glucosyltransferases contribute to the plasticity of metabolism where corresponding products are either involved in a particular biosynthetic route or may act as gateways into different metabolic pathways [PMID 11042211] [PMID 10973093]. The presence and significance to lignification of glucosylated cinnamyl alcohols in the cambium of woody plants were emphasized several decades ago by Freudenberg [PMID 5593877]. Although glucosyltransferases in general may cover a broad substrate spectrum it has been demonstrated that certain glucosyltransferases exhibit a rather strict specificity towards their substrates [PMID 4731963] [PMID 11430981] [PMID 15907484]. About the pathway: The most prominent monolignol glucoside accumulating in a variety of plants is the 4-O-β-D-glucopyranoside of trans-coniferyl alcohol, i.e. coniferin (coniferin metabolism). The enzyme catalyzing the formation of coniferin has been purified from different plant sources [PMID 10853] and appears to be most active in developing xylem of gymnosperms [PMID 6210530] [PMID 11430981]. The UDPG:coniferyl alcohol glucosyltransferase (CAGT) also glucosylates sinapyl alcohol with high efficiency in pine cambium and cell cultures of Forsythia and Rosa spec. [PMID 10853]. In addition, coniferyl and sinapyl aldehydes have been converted with comparable catalytic efficiency [PMID 6210530] [PMID 11430981] [PMID 10853]. Recent investigation of the multigene family encoding enzymes conjugating lignin monomers in Arabidopsis thaliana [PMID 15907484] revealed a single gene expressing a CAGT highly specific for coniferyl and sinapyl aldehydes. The recombinant expressed enzyme significantly differs from the other members of this gene family with regard to substrate preference as they specifically encode enzymes for the glucosylation of the monolignol alcohols. These findings confirm the long assumed incorporation of aldehydic components into lignin because the phloroglucinol-HCl lignin specific dye reaction depends on the presence of aldehyde groups. Additionally, it has been demonstrated that dihydroconiferyl alcohol, a monomer isolated from developing xylem of Pinus contorta but usually not regarded as an important component of the lignin biosynthetic pathway had also been converted into the 4-O-β-D-glucopyranoside[PMID 11430981]. Moreover, the catalytic activity for the formation of dihydroconiferyl alcohol has been found in the microsomal fraction of developing pine xylem [PMID 11430982]. In addition, this rare monolignol has been determined as a major component in lignin of a mutant loblolly pine accounting for around 30% per unit [PMID 9211851] emphasizing the metabolic plasticity of monomeric components involved in lignin biosynthesis.

Steps:
1. UDP-α-D-glucose + dihydroconiferyl alcohol => H+ + dihydroconiferyl alcohol glucoside + UDP (EC 2.4.1; RXN-95)
   no enzyme is linked to this step in the database
2. UDP-α-D-glucose + sinapaldehyde => H+ + sinapaldehyde glucoside + UDP (EC 2.4.1; RXN-92)
   no enzyme is linked to this step in the database
3. UDP-α-D-glucose + coniferaldehyde => H+ + coniferaldehyde glucoside + UDP (EC 2.4.1; RXN-91)
   no enzyme is linked to this step in the database
4. UDP-α-D-glucose + sinapyl alcohol => H+ + syringin + UDP (EC 2.4.1.111; RXN-90)
   enzyme: UDP-glycosyltransferase, encoded by SGN-U582901

Genes (1): SGN-U582901
